N(7)-methylguanine-tRNA biosynthesis in Stenotrophomonas pictorum JCM 9942

Class: tRNA modification. Proteins placed by automatic annotation (unreviewed entries).

Member: tRNA (guanine(46)-N(7))-methyltransferase (EC 2.1.1.33). Genes: trmB (ARC78_16110, A0A0Q9ZX28)
  guanosine(46) in tRNA + S-adenosyl-L-methionine = N(7)-methylguanosine(46) in tRNA + S-adenosyl-L-homocysteine [RHEA:42708]
